Organism: Rubrivivax albus. Proteins placed by automatic annotation (unreviewed entries).

Other members. Genes: cobA (ENE75_21255, A0A3S2U620), cobA (ENE75_22725, A0A3S2ULR1), cobA (ENE75_08160, A0A437JXI8)

Pathway: siroheme biosynthesis (porphyrin-containing compound metabolism) in Rubrivivax albus.
